One subsystem of Hypericibacter-adhaerens (paromita98/RECONSTRUCTION-OF-GENOME-SCALE-METABOLIC-MODEL), a genome-scale metabolic model of Hypericibacter adhaerens: 8 reactions and 1 gene.

1. 5,6,7,8-Tetrahydrofolate:NAD+ oxidoreductase, EC 1.5.1.3, 1.5.1.4
   NAD + Tetrahydrofolate <-> H+ + NADH + Dihydrofolate  (cytosol)

2. 5,6,7,8-Tetrahydrofolate:NADP+ oxidoreductase, EC 1.5.1.3, 1.5.1.4
   NADP + Tetrahydrofolate <-> H+ + NADPH + Dihydrofolate  (cytosol)

3. Dihydrofolate:NAD+ oxidoreductase, EC 1.5.1.3, 1.5.1.4
   NAD + Dihydrofolate <-> H+ + NADH + Folate  (cytosol)

4. Dihydrofolate:NADP+ oxidoreductase, EC 1.5.1.3, 1.5.1.4
   H+ + NADPH + Folate -> NADP + Dihydrofolate  (cytosol)

5. 5,6,7,8-tetrahydrofolate:NADP+ oxidoreductase, EC 1.5.1.3, 1.5.1.4
   2 H+ + 2 NADPH + Folate -> 2 NADP + Tetrahydrofolate  (cytosol)

6. 5,10-Methylenetetrahydrofolate:glycine hydroxymethyltransferase, EC 2.1.2.1
   H2O + Glycine + 5-10-Methylenetetrahydrofolate <-> L-Serine + Tetrahydrofolate  (cytosol)
   Genes: NZ_CP042582_1_3033557_3032289

7. 5,10-methylenetetrahydromethanopterin:glycine hydroxymethyltransferase, EC 2.1.2.1
   L-Serine + H4MPT -> H2O + Glycine + 5,10-Methylenetetrahydromethanopterin  (cytosol)
   Genes: NZ_CP042582_1_3033557_3032289 Closed in the default model.

8. 5,6,7,8-Tetrahydrofolate:NAD+ oxidoreductase, EC 1.5.1.3, 1.5.1.4
   2 H+ + 2 NADH + Folate -> 2 NAD + Tetrahydrofolate  (cytosol)

Subsystem: dTMP de novo biosynthesis (mitochondrial)